Protein biosynthesis > ribosome biogenesis > large ribosomal subunit (LSU) > LSU proteome > component RPL36a
Triticum dicoccoides, MapMan bin assignment (PLAZA 5.0)

Identifier: 17.1.2.1.38
Parent bin: Protein biosynthesis > ribosome biogenesis > large ribosomal subunit (LSU) > LSU proteome

Genes assigned to this bin (7):
TRIDC4BG030210, TRIDC5AG047380, LOC119363456, TRIDC5BG051100, TRIDC5AG060480, TRIDC5BG064450, TRIDC7AG063100
